Purine biosynthesis in Fervidicoccus fontis Kam940

Genome GCF_000258425.1 (Crenarchaeota); 14 of 20 orthologous groups present.

- PurF, Glutamine phosphoribosylpyrophosphate amidotransferase (COG0034; EC 2.4.2.14): FFONT_RS02730 (WP_014557696.1, 423 aa), FFONT_RS02765 (WP_148683562.1, 474 aa)
- PurD, Phosphoribosylamine-glycine ligase (COG0151; EC 6.3.4.13): FFONT_RS02735 (WP_014557697.1, 501 aa)
- PurT, Formate-dependent phosphoribosylglycinamide formyltransferase (COG0027; EC 2.1.2.-): FFONT_RS02740 (WP_014557698.1, 404 aa)
- PurL1, Phosphoribosylformylglycinamidine (FGAM) synthase, synthetase domain (COG0046; EC 6.3.5.3): FFONT_RS02760 (WP_211206260.1, 728 aa)
- PurL2, Phosphoribosylformylglycinamidine (FGAM) synthase, glutamine amidotransferase domain (COG0047; EC 6.3.5.3): FFONT_RS02755 (WP_148683561.1, 229 aa)
- PurS, Phosphoribosylformylglycinamidine (FGAM) synthase, PurS subunit (COG1828; EC 6.3.5.3): FFONT_RS02750 (WP_211206259.1, 85 aa)
- PurM, Phosphoribosylaminoimidazole (AIR) synthetase (COG0150; EC 6.3.3.1): FFONT_RS02770 (WP_014557704.1, 336 aa)
- PurE, Phosphoribosylcarboxyaminoimidazole (NCAIR) mutase (COG0041; EC 5.4.99.18): FFONT_RS02745 (WP_014557699.1, 134 aa)
- PurC, Phosphoribosylaminoimidazole-succinocarboxamide (SAICAR) synthase (COG0152; EC 6.3.2.6): FFONT_RS02725 (WP_014557695.1, 245 aa)
- PurB, Adenylosuccinate lyase (COG0015; EC 4.3.2.2): FFONT_RS02780 (WP_148683563.1, 448 aa)
- PurP, Phosphoribosylaminoimidazolecarboxamide-formate ligase (FAICAR synthetase) (COG1759; EC 6.3.4.23): FFONT_RS02775 (WP_014557705.1, 369 aa), FFONT_RS02785 (WP_014557707.1, 355 aa)
- PurA, Adenylosuccinate synthase (COG0104; EC 6.3.4.4): FFONT_RS02715 (WP_014557693.1, 335 aa)
- GuaA1, GMP synthase, glutamine amidotransferase domain (COG0518; EC 6.3.5.2): FFONT_RS02710 (WP_211206258.1, 517 aa)
- GuaA2, GMP synthase, PP-ATPase domain/subunit (COG0519; EC 6.3.5.2): FFONT_RS02710 (WP_211206258.1, 517 aa), FFONT_RS07060 (WP_211206233.1, 70 aa), FFONT_RS07065 (WP_211206234.1, 60 aa)
Not found in this genome: PurN (COG0299), PurU (COG0788), PurK (COG0026), PurH (COG0138), PurO (COG3363), GuaB (COG0516)
